Clusters of the STRING functional association network
Organism: Microtetraspora glauca

DNA topoisomerase type I (single strand cut, ATP-independent) activity, and Bacterial regulatory proteins, tetR family: GCA_001570385_00481; GCA_001570385_02378; GCA_001570385_05943; GCA_001570385_05944; GCA_001570385_06084; GCA_001570385_06994
Mixed, incl. DNA alkylation repair enzyme, and Acid-amino acid ligase activity: GCA_001570385_02787; GCA_001570385_04756; GCA_001570385_04760; GCA_001570385_04761; GCA_001570385_05317
Mixed, incl. Bacterial regulatory proteins, tetR family: GCA_001570385_06452; GCA_001570385_06455; GCA_001570385_06456; GCA_001570385_06457; GCA_001570385_06458
Mixed, incl. MFS/sugar transport protein, and Ether hydrolase activity: GCA_001570385_01986; GCA_001570385_02541; GCA_001570385_02544; GCA_001570385_02546; GCA_001570385_02547; GCA_001570385_02903; GCA_001570385_06281; GCA_001570385_07854; GCA_001570385_07855; GCA_001570385_07893; GCA_001570385_07927; GCA_001570385_07928; GCA_001570385_08103; GCA_001570385_08105
MFS/sugar transport protein, and Aldo/keto reductase family: GCA_001570385_01986; GCA_001570385_02903; GCA_001570385_06281; GCA_001570385_07893; GCA_001570385_08103; GCA_001570385_08105
Aspartyl protease, and Prokaryotic dksA/traR C4-type zinc finger: GCA_001570385_00011; GCA_001570385_00012; GCA_001570385_00013; GCA_001570385_01224; GCA_001570385_01642
Mixed, incl. Branched-chain amino acid transport system / permease component, and ABC transporter substrate-binding protein PnrA-like: GCA_001570385_01119; GCA_001570385_01120; GCA_001570385_01121; GCA_001570385_01122; GCA_001570385_01123; GCA_001570385_01124; GCA_001570385_01125; GCA_001570385_01126; GCA_001570385_01127; GCA_001570385_01128; GCA_001570385_01129; GCA_001570385_01566; GCA_001570385_02970; GCA_001570385_03852; GCA_001570385_03853; GCA_001570385_03854; GCA_001570385_03855; GCA_001570385_03856; GCA_001570385_03857; GCA_001570385_03858; GCA_001570385_03859; GCA_001570385_06320; GCA_001570385_06321; GCA_001570385_06322; GCA_001570385_06323; GCA_001570385_06325; GCA_001570385_06328; GCA_001570385_06329; GCA_001570385_06369; GCA_001570385_07191; GCA_001570385_07394; GCA_001570385_08076; GCA_001570385_08077; GCA_001570385_08078; GCA_001570385_08079; GCA_001570385_08431
Mostly uncharacterized, incl. Carbon-nitrogen hydrolase, and Glutamate-cysteine ligase activity: GCA_001570385_01119; GCA_001570385_01120; GCA_001570385_01121; GCA_001570385_01122; GCA_001570385_01123; GCA_001570385_01124; GCA_001570385_01125; GCA_001570385_01566; GCA_001570385_02970; GCA_001570385_06320; GCA_001570385_06321; GCA_001570385_06322; GCA_001570385_06323; GCA_001570385_06325; GCA_001570385_06328; GCA_001570385_06329; GCA_001570385_06369; GCA_001570385_07191
Mixed, incl. Carbon-nitrogen hydrolase, and Peptidase family M48: GCA_001570385_01122; GCA_001570385_01566; GCA_001570385_02970; GCA_001570385_06320; GCA_001570385_06321; GCA_001570385_06322; GCA_001570385_06323; GCA_001570385_06325; GCA_001570385_06328; GCA_001570385_06329; GCA_001570385_06369; GCA_001570385_07191
Mixed, incl. Carbon-nitrogen hydrolase, and Aldehyde dehydrogenase family: GCA_001570385_06320; GCA_001570385_06321; GCA_001570385_06322; GCA_001570385_06323; GCA_001570385_06325
Mixed, incl. Peptidase family M48, and Carbon-nitrogen hydrolase: GCA_001570385_01122; GCA_001570385_01566; GCA_001570385_02970; GCA_001570385_06369; GCA_001570385_07191
Mixed, incl. Glutamate-cysteine ligase activity, and UDP-N-acetylglucosamine metabolic process: GCA_001570385_01119; GCA_001570385_01120; GCA_001570385_01121; GCA_001570385_01123; GCA_001570385_01124; GCA_001570385_01125
Mixed, incl. ABC transporter substrate-binding protein PnrA-like, and Branched-chain amino acid transport system / permease component: GCA_001570385_01126; GCA_001570385_01127; GCA_001570385_01128; GCA_001570385_01129; GCA_001570385_03852; GCA_001570385_03853; GCA_001570385_03854; GCA_001570385_03855; GCA_001570385_03856; GCA_001570385_03857; GCA_001570385_03858; GCA_001570385_03859; GCA_001570385_07394; GCA_001570385_08076; GCA_001570385_08077; GCA_001570385_08078; GCA_001570385_08079; GCA_001570385_08431
ABC transporter substrate-binding protein PnrA-like, and Branched-chain amino acid transport system / permease component: GCA_001570385_01126; GCA_001570385_01127; GCA_001570385_01128; GCA_001570385_01129; GCA_001570385_03854; GCA_001570385_03855; GCA_001570385_03856; GCA_001570385_03857; GCA_001570385_08076; GCA_001570385_08077; GCA_001570385_08078; GCA_001570385_08079; GCA_001570385_08431
ABC transporter substrate-binding protein PnrA-like, and Branched-chain amino acid transport system / permease component: GCA_001570385_01126; GCA_001570385_01127; GCA_001570385_01128; GCA_001570385_01129; GCA_001570385_08076; GCA_001570385_08077; GCA_001570385_08078; GCA_001570385_08079
Mixed, incl. 3-hydroxyacyl-CoA dehydratase activity, and CoA-transferase family III: GCA_001570385_00453; GCA_001570385_00454; GCA_001570385_00455; GCA_001570385_00456; GCA_001570385_00458; GCA_001570385_00459; GCA_001570385_00460
Mixed, incl. Luciferase-like monooxygenase, and Isochorismatase family: GCA_001570385_00148; GCA_001570385_00291; GCA_001570385_00397; GCA_001570385_00501; GCA_001570385_00643; GCA_001570385_01259; GCA_001570385_01261; GCA_001570385_01262; GCA_001570385_01460; GCA_001570385_01987; GCA_001570385_01988; GCA_001570385_01989; GCA_001570385_02201; GCA_001570385_02482; GCA_001570385_02627; GCA_001570385_02684; GCA_001570385_02777; GCA_001570385_02811; GCA_001570385_02973; GCA_001570385_03613; GCA_001570385_03732; GCA_001570385_03733; GCA_001570385_03734; GCA_001570385_04015; GCA_001570385_04164; GCA_001570385_04537; GCA_001570385_04866; GCA_001570385_05141; GCA_001570385_05142; GCA_001570385_05222; GCA_001570385_05582; GCA_001570385_05997; GCA_001570385_06090; GCA_001570385_06091; GCA_001570385_06370; GCA_001570385_06371; GCA_001570385_06372; GCA_001570385_06373; GCA_001570385_07088; GCA_001570385_07103; GCA_001570385_07268; GCA_001570385_07398; GCA_001570385_07509; GCA_001570385_07553; GCA_001570385_07582; GCA_001570385_07583; GCA_001570385_07632; GCA_001570385_07720; GCA_001570385_07721; GCA_001570385_07939; GCA_001570385_07940; GCA_001570385_07944; GCA_001570385_07947; GCA_001570385_08152; GCA_001570385_08187; GCA_001570385_08270; GCA_001570385_08477
Mixed, incl. Luciferase-like monooxygenase, and F420H(2)-dependent quinone reductase: GCA_001570385_00291; GCA_001570385_00397; GCA_001570385_00501; GCA_001570385_00643; GCA_001570385_01259; GCA_001570385_01261; GCA_001570385_01262; GCA_001570385_01460; GCA_001570385_01987; GCA_001570385_01988; GCA_001570385_01989; GCA_001570385_02201; GCA_001570385_02627; GCA_001570385_02684; GCA_001570385_02777; GCA_001570385_02811; GCA_001570385_02973; GCA_001570385_03732; GCA_001570385_03733; GCA_001570385_03734; GCA_001570385_04015; GCA_001570385_04164; GCA_001570385_04537; GCA_001570385_04866; GCA_001570385_05141; GCA_001570385_05142; GCA_001570385_05222; GCA_001570385_05582; GCA_001570385_06090; GCA_001570385_06091; GCA_001570385_06370; GCA_001570385_06371; GCA_001570385_06372; GCA_001570385_06373; GCA_001570385_07103; GCA_001570385_07268; GCA_001570385_07398; GCA_001570385_07509; GCA_001570385_07553; GCA_001570385_07582; GCA_001570385_07583; GCA_001570385_07632; GCA_001570385_07939; GCA_001570385_07940; GCA_001570385_08187; GCA_001570385_08270; GCA_001570385_08477
Mixed, incl. Luciferase-like monooxygenase, and F420H(2)-dependent quinone reductase: GCA_001570385_00397; GCA_001570385_00501; GCA_001570385_00643; GCA_001570385_01259; GCA_001570385_01261; GCA_001570385_01262; GCA_001570385_01460; GCA_001570385_01987; GCA_001570385_01988; GCA_001570385_01989; GCA_001570385_02201; GCA_001570385_02627; GCA_001570385_02684; GCA_001570385_02777; GCA_001570385_02811; GCA_001570385_02973; GCA_001570385_03732; GCA_001570385_03733; GCA_001570385_03734; GCA_001570385_04015; GCA_001570385_04164; GCA_001570385_04537; GCA_001570385_04866; GCA_001570385_05222; GCA_001570385_05582; GCA_001570385_06090; GCA_001570385_06091; GCA_001570385_07103; GCA_001570385_07268; GCA_001570385_07509; GCA_001570385_07553; GCA_001570385_07582; GCA_001570385_07583; GCA_001570385_07632; GCA_001570385_07939; GCA_001570385_07940; GCA_001570385_08187; GCA_001570385_08270; GCA_001570385_08477
Luciferase-like monooxygenase, and F420H(2)-dependent quinone reductase: GCA_001570385_00397; GCA_001570385_00501; GCA_001570385_01259; GCA_001570385_01261; GCA_001570385_01262; GCA_001570385_01460; GCA_001570385_02201; GCA_001570385_02627; GCA_001570385_02684; GCA_001570385_02973; GCA_001570385_03732; GCA_001570385_03733; GCA_001570385_03734; GCA_001570385_04015; GCA_001570385_04164; GCA_001570385_04866; GCA_001570385_05222; GCA_001570385_05582; GCA_001570385_07268; GCA_001570385_07509; GCA_001570385_07553; GCA_001570385_07582; GCA_001570385_07583; GCA_001570385_07632; GCA_001570385_07939; GCA_001570385_07940; GCA_001570385_08187; GCA_001570385_08270; GCA_001570385_08477
Luciferase-like monooxygenase, and F420H(2)-dependent quinone reductase: GCA_001570385_00397; GCA_001570385_00501; GCA_001570385_01259; GCA_001570385_01261; GCA_001570385_01262; GCA_001570385_01460; GCA_001570385_02201; GCA_001570385_02627; GCA_001570385_02684; GCA_001570385_02973; GCA_001570385_04015; GCA_001570385_04164; GCA_001570385_04866; GCA_001570385_05222; GCA_001570385_05582; GCA_001570385_07268; GCA_001570385_07509; GCA_001570385_07553; GCA_001570385_07632; GCA_001570385_08187; GCA_001570385_08270; GCA_001570385_08477
Luciferase-like monooxygenase, and F420-0 metabolic process: GCA_001570385_00397; GCA_001570385_00501; GCA_001570385_01259; GCA_001570385_01261; GCA_001570385_01262; GCA_001570385_01460; GCA_001570385_02627; GCA_001570385_02684; GCA_001570385_04015; GCA_001570385_04164; GCA_001570385_05582; GCA_001570385_07268; GCA_001570385_07509; GCA_001570385_07632; GCA_001570385_08187; GCA_001570385_08477
Mixed, incl. F420-0 metabolic process, and F420H(2)-dependent quinone reductase: GCA_001570385_00397; GCA_001570385_01259; GCA_001570385_01261; GCA_001570385_01262; GCA_001570385_02684; GCA_001570385_04015; GCA_001570385_04164; GCA_001570385_07268; GCA_001570385_07632; GCA_001570385_08187; GCA_001570385_08477
F420-0 metabolic process, and Radical SAM superfamily: GCA_001570385_01259; GCA_001570385_01261; GCA_001570385_01262; GCA_001570385_02684; GCA_001570385_04015; GCA_001570385_04164
Flavin reductase like domain, and Xenobiotic catabolic process: GCA_001570385_00643; GCA_001570385_01987; GCA_001570385_01988; GCA_001570385_01989; GCA_001570385_02777; GCA_001570385_02811; GCA_001570385_04537; GCA_001570385_06090; GCA_001570385_06091; GCA_001570385_07103
Flavin reductase like domain, and Xenobiotic catabolic process: GCA_001570385_00643; GCA_001570385_02777; GCA_001570385_02811; GCA_001570385_04537; GCA_001570385_07103
Mixed, incl. Flavin reductase like domain, and Amidohydrolase: GCA_001570385_01987; GCA_001570385_01988; GCA_001570385_01989; GCA_001570385_06090; GCA_001570385_06091
Isochorismatase family, and Phenazine biosynthesis-like protein: GCA_001570385_00148; GCA_001570385_02482; GCA_001570385_03613; GCA_001570385_05997; GCA_001570385_07088; GCA_001570385_07720; GCA_001570385_07721; GCA_001570385_07944; GCA_001570385_07947; GCA_001570385_08152
Isochorismatase family: GCA_001570385_00148; GCA_001570385_03613; GCA_001570385_05997; GCA_001570385_07088; GCA_001570385_08152
Mixed, incl. YcaO cyclodehydratase, ATP-ad Mg2+-binding, and Lantibiotic biosynthesis dehydratase C-term: GCA_001570385_04387; GCA_001570385_04388; GCA_001570385_04389; GCA_001570385_04390; GCA_001570385_04522; GCA_001570385_04523; GCA_001570385_04524; GCA_001570385_04525; GCA_001570385_04526; GCA_001570385_04527; GCA_001570385_04528; GCA_001570385_04529; GCA_001570385_07111; GCA_001570385_07113; GCA_001570385_08196; GCA_001570385_08197; GCA_001570385_08198
Mixed, incl. YcaO cyclodehydratase, ATP-ad Mg2+-binding, and Lantibiotic biosynthesis dehydratase C-term: GCA_001570385_04522; GCA_001570385_04523; GCA_001570385_04524; GCA_001570385_04525; GCA_001570385_04526; GCA_001570385_04527; GCA_001570385_04528; GCA_001570385_04529; GCA_001570385_07111; GCA_001570385_07113
YcaO cyclodehydratase, ATP-ad Mg2+-binding, and Lantibiotic dehydratase, N terminus: GCA_001570385_04523; GCA_001570385_04524; GCA_001570385_04526; GCA_001570385_04527; GCA_001570385_04528
Mixed, incl. Dihydrofolate reductase activity, and Biosynthesis of various secondary metabolites - part 2: GCA_001570385_00362; GCA_001570385_00598; GCA_001570385_00660; GCA_001570385_00820; GCA_001570385_00822; GCA_001570385_00823; GCA_001570385_00824; GCA_001570385_00906; GCA_001570385_01212; GCA_001570385_01213; GCA_001570385_01601; GCA_001570385_01869; GCA_001570385_01911; GCA_001570385_01990; GCA_001570385_01991; GCA_001570385_02000; GCA_001570385_02152; GCA_001570385_02153; GCA_001570385_02154; GCA_001570385_02163; GCA_001570385_02164; GCA_001570385_02213; GCA_001570385_02214; GCA_001570385_02215; GCA_001570385_02216; GCA_001570385_02688; GCA_001570385_02980; GCA_001570385_03049; GCA_001570385_03294; GCA_001570385_03461; GCA_001570385_04081; GCA_001570385_04783; GCA_001570385_04784; GCA_001570385_04785; GCA_001570385_05085; GCA_001570385_05138; GCA_001570385_05139; GCA_001570385_05140; GCA_001570385_05395; GCA_001570385_05396; GCA_001570385_05398; GCA_001570385_05399; GCA_001570385_05400; GCA_001570385_05493; GCA_001570385_05495; GCA_001570385_05537; GCA_001570385_05680; GCA_001570385_06255; GCA_001570385_06517; GCA_001570385_07054; GCA_001570385_07055; GCA_001570385_07056; GCA_001570385_07057; GCA_001570385_07504; GCA_001570385_07892; GCA_001570385_08119; GCA_001570385_08291
